# Photosynthesis > photophosphorylation > chlororespiration > NADH dehydrogenase-like (NDH) complex > subcomplex A

Organism: Eucalyptus grandis
Source: MapMan bin assignment (PLAZA 5.0)

Photosynthesis > photophosphorylation > chlororespiration > NADH dehydrogenase-like (NDH) complex > subcomplex A > component NdhJ (1):
Eucgr.A02747

Photosynthesis > photophosphorylation > chlororespiration > NADH dehydrogenase-like (NDH) complex > subcomplex A > component NdhK (1):
- Eucgr.A02746

Photosynthesis > photophosphorylation > chlororespiration > NADH dehydrogenase-like (NDH) complex > subcomplex A > component NdhL (1):
LOC104453690

Photosynthesis > photophosphorylation > chlororespiration > NADH dehydrogenase-like (NDH) complex > subcomplex A > component NdhM (1):
LOC104450545

Photosynthesis > photophosphorylation > chlororespiration > NADH dehydrogenase-like (NDH) complex > subcomplex A > component NdhN (1):
- LOC104422340 (NAD(P)H-quinone oxidoreductase subunit N, chloroplastic)

Photosynthesis > photophosphorylation > chlororespiration > NADH dehydrogenase-like (NDH) complex > subcomplex A > component NdhO (1):
Eucgr.I00205

Identifier: 1.1.8.1.2
Parent bin: Photosynthesis > photophosphorylation > chlororespiration > NADH dehydrogenase-like (NDH) complex
Child terms with annotated genes: Photosynthesis > photophosphorylation > chlororespiration > NADH dehydrogenase-like (NDH) complex > subcomplex A > component NdhJ (1); Photosynthesis > photophosphorylation > chlororespiration > NADH dehydrogenase-like (NDH) complex > subcomplex A > component NdhK (1); Photosynthesis > photophosphorylation > chlororespiration > NADH dehydrogenase-like (NDH) complex > subcomplex A > component NdhL (1); Photosynthesis > photophosphorylation > chlororespiration > NADH dehydrogenase-like (NDH) complex > subcomplex A > component NdhM (1); Photosynthesis > photophosphorylation > chlororespiration > NADH dehydrogenase-like (NDH) complex > subcomplex A > component NdhN (1); Photosynthesis > photophosphorylation > chlororespiration > NADH dehydrogenase-like (NDH) complex > subcomplex A > component NdhO (1)
